Glycosaminoglycan degradation - Pipistrellus kuhlii (Kuhl's pipistrelle)
KEGG pathway pkl00531
Organism: Pipistrellus kuhlii (Kuhl's pipistrelle) (Eukaryotes > Animals > Mammals > Chiroptera)
Derived from the reference map by orthology, which does not show that the pathway is active here.
Class: Metabolism > Glycan biosynthesis and metabolism

Heparan sulfate degradation (module M00078, complete in this genome):
1) Heparan sulfate <=> (GlcA)2 (GlcN)1 (GlcNAc)1 (LIdoA)1 (S)4. Heparan sulfate + H2O <=> Heparan sulfate + G13034 (R07811, EC 3.2.1.166, 3.2.1.-). Catalysed by heparanase: HPSE (118704413); heparanase 2: HPSE2 (118719383).
2) (GlcA)2 (GlcN)1 (GlcNAc)1 (LIdoA)1 (S)4 => (GlcA)2 (GlcN)1 (GlcNAc)1 (LIdoA)1 (S)3. G13034 + H2O <=> G13035 + Sulfate (R07812, EC 3.1.6.13). Catalysed by iduronate 2-sulfatase: IDS (118716954).
3) (GlcA)2 (GlcN)1 (GlcNAc)1 (LIdoA)1 (S)3 => (GlcA)2 (GlcN)1 (GlcNAc)1 (S)3. G13035 + H2O <=> G13036 + L-Iduronic acid (R07813, EC 3.2.1.76). Catalysed by L-iduronidase: IDUA (118707153).
4) (GlcA)2 (GlcN)1 (GlcNAc)1 (S)3 => (GlcA)2 (GlcN)1 (GlcNAc)1 (S)2. G13036 + H2O <=> G13037 + Sulfate (R07814, EC 3.10.1.1). Catalysed by N-sulfoglucosamine sulfohydrolase: SGSH (118704505).
5) (GlcA)2 (GlcN)1 (GlcNAc)1 (S)2 => (GlcA)2 (GlcNAc)2 (S)2. Acetyl-CoA + G13037 <=> CoA + G13038 (R07815, EC 2.3.1.78). Catalysed by heparan-alpha-glucosaminide N-acetyltransferase: HGSNAT (118729220).
6) (GlcA)2 (GlcNAc)2 (S)2 => (GlcA)2 (GlcNAc)1 (S)2. G13038 + H2O <=> G13039 + N-Acetyl-D-glucosamine (R07816, EC 3.2.1.50). Catalysed by alpha-N-acetylglucosaminidase: NAGLU (118726662).
7) (GlcA)2 (GlcNAc)1 (S)2 => (GlcA)2 (GlcNAc)1 (S)1. Reaction R07817. No gene is listed for this step.
8) (GlcA)2 (GlcNAc)1 (S)1 => (GlcA)1 (GlcNAc)1 (S)1. G13040 + H2O <=> G09660 + D-Glucuronate (R07818, EC 3.2.1.31). Catalysed by beta-glucuronidase: GUSB (118702915).
9) (GlcA)1 (GlcNAc)1 (S)1 => (GlcA)1 (GlcNAc)1. G09660 + H2O <=> G02632 + Sulfate (R07819, EC 3.1.6.14). Catalysed by N-acetylglucosamine-6-sulfatase: GNS (118730759).

Keratan sulfate degradation (module M00079, complete in this genome):
1) Keratan sulfate => (Gal)2 (GlcNAc)2 (S)3. Reaction R07805. No gene is listed for this step.
2) (Gal)2 (GlcNAc)2 (S)3 => (Gal)2 (GlcNAc)2 (S)2. G01945 + H2O <=> G01977 + Sulfate (R07806, EC 3.1.6.4). Catalysed by N-acetylgalactosamine-6-sulfatase: GALNS (118720682).
3) (Gal)2 (GlcNAc)2 (S)2 => (Gal)1 (GlcNAc)2 (S)2. G01977 + H2O <=> G13073 + D-Galactose (R07807, EC 3.2.1.23). Catalysed by beta-galactosidase: GLB1 (118715762).
4) (Gal)1 (GlcNAc)2 (S)2 => (Gal)1 (GlcNAc)2 (S)1. G13073 + H2O <=> G13074 + Sulfate (R07808, EC 3.1.6.14). Catalysed by N-acetylglucosamine-6-sulfatase: GNS.
5) (Gal)1 (GlcNAc)2 (S)1 => (Gal)1 (GlcNAc)1 (S)1. G13074 + H2O <=> G01391 + N-Acetyl-D-glucosamine (R07809, EC 3.2.1.52). Catalysed by hexosaminidase: HEXB (118702689), HEXA (118729458).
Alternative to steps 4-5: (Gal)1 (GlcNAc)2 (S)2 => (Gal)1 (GlcNAc)1 (S)1. G13073 + H2O <=> G01391 + N-Acetyl-D-glucosamine 6-sulfate (R07810, EC 3.2.1.52). Catalysed by hexosaminidase: HEXB, HEXA.

Dermatan sulfate degradation (module M00076, complete in this genome):
1) Dermatan sulfate => (GalNAc)2 (GlcA)1 (LIdoA)1 (S)3. Reaction R07820. No gene is listed for this step.
2) (GalNAc)2 (GlcA)1 (LIdoA)1 (S)3 => (GalNAc)2 (GlcA)1 (LIdoA)1 (S)2. G13041 + H2O <=> G13042 + Sulfate (R07821, EC 3.1.6.13). Catalysed by iduronate 2-sulfatase: IDS.
3) (GalNAc)2 (GlcA)1 (LIdoA)1 (S)2 => (GalNAc)2 (GlcA)1 (S)2. G13042 + H2O <=> G12336 + L-Iduronic acid (R07822, EC 3.2.1.76). Catalysed by L-iduronidase: IDUA.
4) (GalNAc)2 (GlcA)1 (S)2 => (GalNAc)2 (GlcA)1 (S)1. G12336 + H2O <=> G13043 + Sulfate (R07823, EC 3.1.6.12). Catalysed by arylsulfatase B: ARSB (118703141).
5) (GalNAc)2 (GlcA)1 (S)1 => DWA-2. G13043 + H2O <=> DWA-2 + N-Acetylgalactosamine (R07824, EC 3.2.1.35). Catalysed by hyaluronoglucosaminidase: HYAL4 (118712176), SPAM1 (118714542), 118714544, HYAL2 (118715639), HYAL1 (118715642), HYAL3 (118715643).

Further reactions:
(GalNAc)2 (GlcA)1 (S)2 => DWA-2. G12336 + H2O <=> DWA-2 + N-Acetylgalactosamine 4-sulfate (R07825, EC 3.2.1.35). Catalysed by hyaluronoglucosaminidase: HYAL4, SPAM1, 118714544, HYAL2, HYAL1, HYAL3.
Hyaluronic acid => (GlcA)2 (GlcNAc)2. Hyaluronic acid + H2O <=> Hyaluronic acid + G00526 (R10905, EC 3.2.1.35). Catalysed by hyaluronoglucosaminidase: HYAL4, SPAM1, 118714544, HYAL2, HYAL1, HYAL3.
(GlcA)2 (GlcNAc)2 => (GlcA)1 (GlcNAc)2. G00526 + H2O <=> G00711 + D-Glucuronate (R10830, EC 3.2.1.31). Catalysed by beta-glucuronidase: GUSB.

Modules complete in this genome:
Dermatan sulfate degradation (M00076)
Chondroitin sulfate degradation (M00077)
Heparan sulfate degradation (M00078)
Keratan sulfate degradation (M00079)
